Pathway: Efferocytosis - Oppia nitens
KEGG pathway ont04148
Organism: Oppia nitens (Eukaryotes > Animals > other Arthropods > Chelicerates)
Projected from a reference pathway through KEGG orthologs, so not all of it need apply to this organism.
Only part of this genome's gene assignments is listed here.
Class: Cellular Processes > Transport and catabolism

## Interactions and regulation (reference wiring, genes placed by orthology)
ATP8A changes state to Phosphatidylserine.
Rab5 binds Vps16A.
rl indirectly induces expression of SERCA.
SERCA indirectly inhibits 128963892 [CAMK2].
128963892 [CAMK2] phosphorylates p38b.
Vps16A binds Rab7.

## Genes
rl (128953849): mitogen-activated protein kinase 1/3 [K04371; EC 2.7.11.24]
Crk (128960544): C-crk adapter molecule crk [K04438]
p38b (128966056): p38 MAP kinase [K04441; EC 2.7.11.24]
128963892: calcium/calmodulin-dependent protein kinase (CaM kinase) II [K04515; EC 2.7.11.17]
SERCA (128965466): P-type Ca2+ transporter type 2A [K05853; EC 7.2.2.10]
kuz (128954035): disintegrin and metalloproteinase domain-containing protein 10 [K06704; EC 3.4.24.81]
Rab14 (128956220): Ras-related protein Rab-14 [K07881]
Rab5 (128965331): Ras-related protein Rab-5B [K07888]
Rab7 (128966073): Ras-related protein Rab-7A [K07897; EC 3.6.5.2]
ATP8A (128963404): phospholipid-transporting ATPase [K14802; EC 7.6.2.1]
Vps16A (128960214): vacuolar protein sorting-associated protein 16 [K20180]
